Protein biosynthesis > translation initiation > Pre-Initiation Complex (PIC) module > eIF2 Met-tRNA binding factor activity > eIF2 Met-tRNA binding factor complex
Chenopodium quinoa, MapMan bin assignment (MapMan store resource 546)

Identifier: 17.3.1.2.1
Parent bin: Protein biosynthesis > translation initiation > Pre-Initiation Complex (PIC) module > eIF2 Met-tRNA binding factor activity
Child terms with annotated genes: Protein biosynthesis > translation initiation > Pre-Initiation Complex (PIC) module > eIF2 Met-tRNA binding factor activity > eIF2 Met-tRNA binding factor complex > eIF2-alpha component activity (9); Protein biosynthesis > translation initiation > Pre-Initiation Complex (PIC) module > eIF2 Met-tRNA binding factor activity > eIF2 Met-tRNA binding factor complex > component eIF2-beta (8); Protein biosynthesis > translation initiation > Pre-Initiation Complex (PIC) module > eIF2 Met-tRNA binding factor activity > eIF2 Met-tRNA binding factor complex > component eIF2-gamma (5)

Protein biosynthesis > translation initiation > Pre-Initiation Complex (PIC) module > eIF2 Met-tRNA binding factor activity > eIF2 Met-tRNA binding factor complex > eIF2-alpha component activity (9):
- aur62000638-ra
- aur62007024-ra
- aur62044519-ra
- aur62002305-ra
- aur62006993-ra
- aur62009693-ra
- aur62001896-ra
- aur62019886-ra
- aur62015385-ra

Protein biosynthesis > translation initiation > Pre-Initiation Complex (PIC) module > eIF2 Met-tRNA binding factor activity > eIF2 Met-tRNA binding factor complex > component eIF2-beta (8):
- aur62032540-ra
- aur62002928-ra
- aur62029789-ra
- aur62030583-ra
- aur62012693-ra
- aur62006434-ra
- aur62007736-ra
- aur62021964-ra

Protein biosynthesis > translation initiation > Pre-Initiation Complex (PIC) module > eIF2 Met-tRNA binding factor activity > eIF2 Met-tRNA binding factor complex > component eIF2-gamma (5):
- aur62002421-ra
- aur62023730-ra
- aur62023767-ra
- aur62028567-ra
- aur62033522-ra
